One subsystem of EMBL GEMs Novosphingobium subterraneum DSM 12447, a genome-scale metabolic model of Novosphingobium subterraneum DSM 12447: 14 reactions and 12 genes.
The model file names no subsystems; reactions are grouped by the subsystem or pathway that their identifiers have in BiGG, VMH, KEGG or MetaCyc, so a group may be only a fragment of its pathway.

- Sedoheptulose 1,7-bisphosphate <-> Dihydroxyacetone phosphate + D-Erythrose 4-phosphate in the cytosol. Sedoheptulose 1,7-bisphosphate D-glyceraldehyde-3-phosphate-lyase (EC 4.1.2.13), encoded by WP_039332294.1.
- Glyceraldehyde 3-phosphate + Sedoheptulose 7-phosphate <-> D-Erythrose 4-phosphate + D-Fructose 6-phosphate in the cytosol. Transaldolase (EC 2.2.1.2), encoded by WP_039335041.1.
- D-Erythrose 4-phosphate + D-Xylulose 5-phosphate <-> D-Fructose 6-phosphate + Glyceraldehyde 3-phosphate in the cytosol. Transketolase (EC 2.2.1.1), encoded by WP_039332286.1.
- Alpha-D-Ribose 5-phosphate + D-Xylulose 5-phosphate <-> Glyceraldehyde 3-phosphate + Sedoheptulose 7-phosphate in the cytosol. Transketolase (EC 2.2.1.1), encoded by WP_039332286.1.
- D-Glucose 6-phosphate + NADP+ <-> 6-phospho-D-glucono-1,5-lactone + H+ + NADPH in the cytosol. Glucose 6-phosphate dehydrogenase (EC 1.1.1.49), encoded by WP_039332162.1.
- 6-phospho-D-glucono-1,5-lactone + H2O -> 6-Phospho-D-gluconate + H+ in the cytosol. 6-phosphogluconolactonase (EC 3.1.1.31), encoded by WP_039332164.1.
- 6-Phospho-D-gluconate -> 2-Dehydro-3-deoxy-D-gluconate 6-phosphate + H2O in the cytosol. 6-phosphogluconate dehydratase (EC 4.2.1.12), encoded by WP_039332422.1 or WP_039335634.1.
- 2-Dehydro-3-deoxy-D-gluconate 6-phosphate -> Glyceraldehyde 3-phosphate + Pyruvate in the cytosol. 2-dehydro-3-deoxy-phosphogluconate aldolase (EC 4.1.2.55), encoded by WP_039335137.1.
- 6-Phospho-D-gluconate + NADP+ -> CO2 + NADPH + D-Ribulose 5-phosphate in the cytosol. Phosphogluconate dehydrogenase (EC 1.1.1.44), encoded by WP_082013212.1.
- D-Ribulose 5-phosphate <-> D-Xylulose 5-phosphate in the cytosol. Ribulose 5-phosphate 3-epimerase (EC 5.1.3.1), encoded by WP_039333362.1.
- Alpha-D-Ribose 5-phosphate <-> D-Ribulose 5-phosphate in the cytosol. Ribose-5-phosphate isomerase (EC 5.3.1.6), encoded by WP_039331261.1.
- D-Glucose 6-phosphate <-> Beta D glucose 6 phosphate in the cytosol. Glucose 6 phosphate isomerase (EC 5.3.1.9), encoded by WP_052242016.1.
- NADP+ + Beta D glucose 6 phosphate -> 6-phospho-D-glucono-1,5-lactone + H+ + NADPH in the cytosol. Beta-D-Glucose-6-phosphate NADP+ 1-oxoreductase (EC 1.1.1.49), encoded by WP_039332162.1.
- H2O + Sedoheptulose 1,7-bisphosphate -> Phosphate + Sedoheptulose 7-phosphate in the cytosol. Sedoheptulose-bisphosphatase (EC 3.1.3.37), no gene assigned.

Genes: WP_039335137.1, WP_039332422.1, WP_039335634.1, WP_039332294.1, WP_039332162.1, WP_052242016.1, WP_082013212.1, WP_039332164.1, WP_039333362.1, WP_039331261.1, WP_039335041.1, WP_039332286.1

Subsystem: Pentose phosphate pathway